Organism: Mus musculus
Source: Rat Genome Database disease ontology annotations
Evidence codes: ISO sequence orthology

Genes annotated directly (2):
- Gjb2 (gap junction protein, beta 2): ISO from CTD; ISO from OMIM; ISO from ClinVar PMID:10049954; 1 more
- Gjb4 (gap junction protein, beta 4): ISO from ClinVar PMID:17259707

Disease: autosomal dominant nonsyndromic deafness 3A
An autosomal dominant nonsyndromic deafness that is characterized by prelingual, high frequency hearing loss and has material basis in mutation in the GJB2 gene on chromosome 13q12.
Identifier: DOID:0110564
Synonyms: autosomal dominant deafness 3A; AUTOSOMAL DOMINANT NONSYNDROMIC HEARING LOSS 3A; DFNA3A
Parent terms: is a autosomal dominant nonsyndromic deafness
